Organism: Fusarium tjaetaba. Proteins placed by automatic annotation (unreviewed entries).

Sub-pathway: isopentenyl diphosphate from (R)-mevalonate
Step 1 of 3: mevalonate kinase (EC 2.7.1.36). Genes: FTJAE_13704 (A0A8H5QH83)
  (R)-mevalonate + ATP = (R)-5-phosphomevalonate + ADP + H(+) [RHEA:17065]
Step 2 of 3: phosphomevalonate kinase (EC 2.7.4.2). Genes: FTJAE_12334 (A0A8H5VDC3)
  (R)-5-phosphomevalonate + ATP = (R)-5-diphosphomevalonate + ADP [RHEA:16341]
Step 3 of 3: diphosphomevalonate decarboxylase (EC 4.1.1.33). Genes: FTJAE_5715 (A0A8H5RKQ8)
  (R)-5-diphosphomevalonate + ATP = isopentenyl diphosphate + ADP + CO2 + phosphate [RHEA:23732]

Not placed at a step:
Other members. Genes: FTJAE_10476 (A0A8H5VK56)

Pathway: isopentenyl diphosphate biosynthesis via mevalonate pathway (isoprenoid biosynthesis) in Fusarium tjaetaba.
